NOD2
Organism: Homo sapiens
Modification: phosphorylation
Evidence: text mining, prediction, high-throughput screens or automatic expansion of pathway diagrams; not curated as such by hand; the effect may be indirect
Protein name: Nucleotide-binding oligomerization domain-containing protein 2

Proteins and sites reported downstream:
1. DNM1L: Ser616 [REACH; PMID 29290987]